Heme O biosynthesis in Rhizobium aethiopicum

Class: Porphyrin-containing compound metabolism. Proteins placed by automatic annotation (unreviewed entries).

Sub-pathway: heme O from protoheme
Step 1 of 1: heme o synthase (EC 2.5.1.141). Genes: ctaB (GGD53_003871, A0A7W6MJN2)
  heme b + (2E,6E)-farnesyl diphosphate + H2O = Fe(II)-heme o + diphosphate [RHEA:28070]
